MapMan bin: Lipid metabolism > glycerolipid metabolism > glycerolipid degradation > phospholipase activities > phospholipase C activities
Species: Marchantia polymorpha
Database: MapMan bin assignment (MapMan store resource 538)
Identifier: 5.2.10.2.3
Parent bin: Lipid metabolism > glycerolipid metabolism > glycerolipid degradation > phospholipase activities
Child terms with annotated genes: Lipid metabolism > glycerolipid metabolism > glycerolipid degradation > phospholipase activities > phospholipase C activities > phospholipase C (nPLC) (3)

Lipid metabolism > glycerolipid metabolism > glycerolipid degradation > phospholipase activities > phospholipase C activities > phospholipase C (nPLC) (3):
mapoly0011s0092 mapoly0008s0092 mapoly0009s0202
